Organism: Batrachochytrium dendrobatidis JAM81. Proteins placed by automatic annotation (unreviewed entries).

Sub-pathway: UDP-alpha-D-glucuronate from UDP-alpha-D-glucose
Step 1 of 1: UDP-glucose 6-dehydrogenase (EC 1.1.1.22). Genes: BATDEDRAFT_18273 (F4NT48)
  UDP-alpha-D-glucose + 2 NAD(+) + H2O = UDP-alpha-D-glucuronate + 2 NADH + 3 H(+) [RHEA:23596]

Pathway: UDP-alpha-D-glucuronate biosynthesis (nucleotide-sugar biosynthesis) in Batrachochytrium dendrobatidis JAM81.
